(R)-pantothenate biosynthesis in Acerihabitans arboris

Class: Cofactor biosynthesis. Proteins placed by automatic annotation (unreviewed entries).

Sub-pathway: (R)-pantoate from 3-methyl-2-oxobutanoate
Step 1 of 2: 3-methyl-2-oxobutanoate hydroxymethyltransferase (EC 2.1.2.11). Genes: panB (GRH90_00480, A0A845SEV8)
  (6R)-5,10-methylene-5,6,7,8-tetrahydrofolate + 3-methyl-2-oxobutanoate + H2O = 2-dehydropantoate + (6S)-5,6,7,8-tetrahydrofolate [RHEA:11824]
Step 2 of 2: 2-dehydropantoate 2-reductase (EC 1.1.1.169). Genes: GRH90_02260 (A0A845SA00), panE (GRH90_14220, A0A845SGB9), panE (GRH90_19870, A0A845SPX2), GRH90_24350 (A0A845SSN8)
  (R)-pantoate + NADP(+) = 2-dehydropantoate + NADPH + H(+) [RHEA:16233]

Sub-pathway: beta-alanine from L-aspartate
Step 1 of 1: aspartate 1-decarboxylase (EC 4.1.1.11). Genes: panD (GRH90_00490, A0A845S945)
  L-aspartate + H(+) = beta-alanine + CO2 [RHEA:19497]

Sub-pathway: (R)-pantothenate from (R)-pantoate and beta-alanine
Step 1 of 1: pantoate--beta-alanine ligase (AMP-forming) (EC 6.3.2.1). Genes: panC (GRH90_00485, A0A845SBF8)
  (R)-pantoate + beta-alanine + ATP = (R)-pantothenate + AMP + diphosphate + H(+) [RHEA:10912]
